7,8-dihydroneopterin triphosphate biosynthesis in Pneumocystis jirovecii RU7

Class: Cofactor biosynthesis. Proteins placed by automatic annotation (unreviewed entries).

Other members. Genes: T551_00132 (A0A0W4ZW91)
